EMBL GEMs Carnobacterium mobile DSM 4848 MT37L: Folate Metabolism
Organism: Carnobacterium mobile DSM 4848 MT37L
9 reactions and 5 genes.
The model file names no subsystems; reactions are grouped by the subsystem or pathway that their identifiers have in BiGG, VMH, KEGG or MetaCyc, so a group may be only a fragment of its pathway.

reaction | equation | compartment | EC | gene rule | PMID
DHFOR2: Dihydrofolate reductase | 7,8-Dihydrofolate + NADP+ <=> NADPH + Folate | cytosol | - | WP_035028210.1 | -
GCALDD: Glycolaldehyde dehydrogenase | Glycolaldehyde + H2O + NAD+ => Glycolate + 2 H+ + NADH | cytosol | 1.2.1.21 | - | -
MTHFD: Methylenetetrahydrofolate dehydrogenase (NADP) | 5,10-Methylenetetrahydrofolate + NADP+ <=> 5,10-Methenyltetrahydrofolate + NADPH | cytosol | 1.5.1.5 | WP_035029237.1 | -
MTHFC: Methenyltetrahydrofolate cyclohydrolase | H2O + 5,10-Methenyltetrahydrofolate <=> 10-Formyltetrahydrofolate + H+ | cytosol | 3.5.4.9 | WP_035028223.1 or WP_035029237.1 | -
THFAT: Tetrahydrofolate aminomethyltransferase | H2O + 5,10-Methenyltetrahydrofolate => 5-Formyltetrahydrofolate + H+ | cytosol | 2.1.2.10 | WP_035032355.1 | -
FOMETRi: Aminomethyltransferase | 5-Formyltetrahydrofolate + H+ => H2O + 5,10-Methenyltetrahydrofolate | cytosol | 2.1.2.10 | WP_035027781.1 | -
FTHFCL: 5 formethyltetrahydrofolate cyclo ligase | 5-Formyltetrahydrofolate + ATP => ADP + 5,10-Methenyltetrahydrofolate + Phosphate | cytosol | 6.3.3.2 | WP_035027781.1 | -
GLUFT: 5-Formyltetrahydrofolate | 5-Formyltetrahydrofolate + L-Glutamate + H+ => 5,6,7,8-Tetrahydrofolate + N-Formyl-L-glutamate | cytosol | 2.1.2.5 | - | -
FTHFLi: Formate-tetrahydrofolate ligase | ATP + Formate + 5,6,7,8-Tetrahydrofolate => 10-Formyltetrahydrofolate + ADP + Phosphate | cytosol | 6.3.4.3 | WP_035028223.1 or WP_035029237.1 | -